DUMP biosynthesis in Natronobacterium texcoconense

Class: Pyrimidine metabolism. Proteins placed by automatic annotation (unreviewed entries).

Sub-pathway: dUMP from dCTP (dUTP route)
Step 1 of 2: dCTP deaminase (EC 3.5.4.13). Genes: dcd (SAMN04489842_0775, A0A1H1AQJ2)
  dCTP + H2O + H(+) = dUTP + NH4(+) [RHEA:22680]
